Organism: Streptomyces mesophilus. Proteins placed by automatic annotation (unreviewed entries).

Sub-pathway: iminoaspartate from L-aspartate (oxidase route)
Step 1 of 1: L-aspartate oxidase (EC 1.4.3.16). Genes: G6045_34410 (A0A6G4XT20)
  L-aspartate + O2 = iminosuccinate + H2O2 [RHEA:25876]

Sub-pathway: nicotinate D-ribonucleotide from nicotinate
Step 1 of 1: nicotinate phosphoribosyltransferase (EC 6.3.4.21). Genes: G6045_05720 (A0A6G4XD72)
  5-phospho-alpha-D-ribose 1-diphosphate + nicotinate + ATP + H2O = nicotinate beta-D-ribonucleotide + ADP + phosphate + diphosphate [RHEA:36163]

Sub-pathway: quinolinate from L-kynurenine
Step 2 of 3: kynureninase (EC 3.7.1.3). Genes: kynU (G6045_19240, A0A6G4XJQ5)
  3-hydroxy-L-kynurenine + H2O = 3-hydroxyanthranilate + L-alanine + H(+) [RHEA:25143]
  L-kynurenine + H2O = anthranilate + L-alanine + H(+) [RHEA:16813]

Sub-pathway: quinolinate from iminoaspartate
Step 1 of 1: quinolinate synthase (EC 2.5.1.72). Genes: nadA (G6045_13220, A0A6G4XGT7)
  iminosuccinate + dihydroxyacetone phosphate = quinolinate + phosphate + 2 H2O + H(+) [RHEA:25888]

Sub-pathway: nicotinate D-ribonucleotide from quinolinate
Step 1 of 1: nicotinate-nucleotide diphosphorylase (carboxylating) (EC 2.4.2.19). Genes: G6045_34415 (A0A6G4XT05)
  nicotinate beta-D-ribonucleotide + CO2 + diphosphate = quinolinate + 5-phospho-alpha-D-ribose 1-diphosphate + 2 H(+) [RHEA:12733]

Sub-pathway: deamido-NAD(+) from nicotinate D-ribonucleotide
Step 1 of 1: nicotinate-nucleotide adenylyltransferase (EC 2.7.7.18). Genes: nadD (G6045_09955, A0A6G4XFN8)
  nicotinate beta-D-ribonucleotide + ATP + H(+) = deamido-NAD(+) + diphosphate [RHEA:22860]

Sub-pathway: NAD(+) from deamido-NAD(+) (L-Gln route)
Step 1 of 1: NAD(+) synthase (glutamine-hydrolyzing) (EC 6.3.5.1). Genes: nadE (G6045_12215, A0A6G4XFV0)
  deamido-NAD(+) + L-glutamine + ATP + H2O = L-glutamate + AMP + diphosphate + NAD(+) + H(+) [RHEA:24384]

Pathway: NAD(+) biosynthesis (cofactor biosynthesis) in Streptomyces mesophilus.
